Riboflavin metabolism - Mycobacterium stomatepiae
KEGG pathway msto00740
Organism: Mycobacterium stomatepiae (Prokaryotes > Bacteria > Actinomycetota > Mycobacterium)
Projected from a reference pathway through KEGG orthologs, so not all of it need apply to this organism.
Class: Metabolism > Metabolism of cofactors and vitamins

Riboflavin biosynthesis, plants and bacteria, GTP => riboflavin/FMN/FAD (module M00125, partly present)
(1) GTP => 2,5-Diamino-6-(5-phospho-D-ribosylamino)pyrimidin-4(3H)-one. GTP + 4 H2O <=> Formate + 2,5-Diamino-6-(5-phospho-D-ribosylamino)pyrimidin-4(3H)-one + 2 Orthophosphate (R00425, EC 3.5.4.25). Catalysed by 3,4-dihydroxy 2-butanone 4-phosphate synthase / GTP cyclohydrolase II: ribA1 (MSTO_06160), ribBA (MSTO_12880).
(2) 2,5-Diamino-6-(5-phospho-D-ribosylamino)pyrimidin-4(3H)-one => 5-Amino-6-(5'-phosphoribosylamino)uracil. 2,5-Diamino-6-(5-phospho-D-ribosylamino)pyrimidin-4(3H)-one + H2O <=> 5-Amino-6-(5'-phosphoribosylamino)uracil + Ammonia (R03459, EC 3.5.4.26). Catalysed by diaminohydroxyphosphoribosylaminopyrimidine deaminase / 5-amino-6-(5-phosphoribosylamino)uracil reductase: ribG (MSTO_12940).
(3) 5-Amino-6-(5'-phosphoribosylamino)uracil => 5-Amino-6-(5'-phospho-D-ribitylamino)uracil. 5-Amino-6-(5'-phospho-D-ribitylamino)uracil + NADP+ <=> 5-Amino-6-(5'-phosphoribosylamino)uracil + NADPH + H+ (R03458, EC 1.1.1.193). Catalysed by diaminohydroxyphosphoribosylaminopyrimidine deaminase / 5-amino-6-(5-phosphoribosylamino)uracil reductase: ribG.
(4) 5-Amino-6-(5'-phospho-D-ribitylamino)uracil => 5-Amino-6-(1-D-ribitylamino)uracil. Reaction R07280. No gene is listed for this step.
(5) New starting compound: D-Ribulose 5-phosphate => L-3,4-Dihydroxybutan-2-one 4-phosphate. D-Ribulose 5-phosphate <=> L-3,4-Dihydroxybutan-2-one 4-phosphate + Formate (R07281, EC 4.1.99.12). Catalysed by 3,4-dihydroxy 2-butanone 4-phosphate synthase / GTP cyclohydrolase II: ribA1, ribBA.
(6) 5-Amino-6-(1-D-ribitylamino)uracil + L-3,4-Dihydroxybutan-2-one 4-phosphate => 6,7-Dimethyl-8-(D-ribityl)lumazine. 5-Amino-6-(1-D-ribitylamino)uracil + L-3,4-Dihydroxybutan-2-one 4-phosphate <=> 6,7-Dimethyl-8-(D-ribityl)lumazine + 2 H2O + Orthophosphate (R04457, EC 2.5.1.78). Catalysed by 6,7-dimethyl-8-ribityllumazine synthase: ribH (MSTO_12870).
(7) 6,7-Dimethyl-8-(D-ribityl)lumazine => Riboflavin. 2 6,7-Dimethyl-8-(D-ribityl)lumazine <=> Riboflavin + 5-Amino-6-(1-D-ribitylamino)uracil (R00066, EC 2.5.1.9). Catalysed by riboflavin synthase: ribE (MSTO_12910).
(8) Riboflavin => FMN. ATP + Riboflavin <=> ADP + FMN (R00549, EC 2.7.1.26). Catalysed by riboflavin kinase / FMN adenylyltransferase: ribF (MSTO_16590).
(9) FMN => FAD. ATP + FMN <=> Diphosphate + FAD (R00161, EC 2.7.7.2). Catalysed by riboflavin kinase / FMN adenylyltransferase: ribF.

Further reactions
* Reduced FMN => Dimethylbenzimidazole. Reduced FMN + Oxygen <=> Dimethylbenzimidazole + D-Erythrose 4-phosphate + H2O (R09083, EC 1.13.11.79). Catalysed by 5,6-dimethylbenzimidazole synthase: bluB (MSTO_33960).

Compounds on the reference map, across all species
FAD; GTP; FMN; D-Ribulose 5-phosphate; Dimethylallyl diphosphate; Riboflavin; Ribitol; Reduced riboflavin; 5-Amino-6-(5'-phosphoribosylamino)uracil; 2,5-Diamino-6-(5-phospho-D-ribosylamino)pyrimidin-4(3H)-one; FADH2; Prenol; Lumichrome; Reduced FMN; Dimethylbenzimidazole; 6,7-Dimethyl-8-(D-ribityl)lumazine; 5-Amino-6-(5'-phospho-D-ribitylamino)uracil; 5-Amino-6-(1-D-ribitylamino)uracil; 7-Hydroxy-6-methyl-8-ribityllumazine; L-3,4-Dihydroxybutan-2-one 4-phosphate; 2-Amino-5-formylamino-6-(5-phospho-D-ribosylamino)pyrimidin-4(3H)-one; 2,5-Diamino-6-(5-phospho-D-ribitylamino)pyrimidin-4(3H)-one; Dimethylallyl phosphate; Prenylated FMNH2

Related pathways
* Pentose phosphate pathway; Pentose and glucuronate interconversions; Purine metabolism; Porphyrin metabolism; Terpenoid backbone biosynthesis
